Organism: Oryza nivara. Proteins placed by automatic annotation (unreviewed entries).

Sub-pathway: L-glutamate from 2-oxoglutarate and L-glutamine (NAD(+) route)
Step 1 of 1: glutamate synthase (NADH) (EC 1.4.1.14). Genes: ccsA (A0A0E0FR94), ONIVA05G26420 (A0A0E0HHY1)
  2 L-glutamate + NAD(+) = L-glutamine + 2-oxoglutarate + NADH + H(+) [RHEA:13753]

Pathway: L-glutamate biosynthesis via GLT pathway (amino-acid biosynthesis) in Oryza nivara.
